DTDP-L-rhamnose biosynthesis in Epilithonimonas hominis

Class: Carbohydrate biosynthesis. Proteins placed by automatic annotation (unreviewed entries).

Member: dTDP-4-dehydrorhamnose 3,5-epimerase (EC 5.1.3.13). Genes: SAMN05421793_12728 (A0A1H6KWS0)
  dTDP-4-dehydro-6-deoxy-alpha-D-glucose = dTDP-4-dehydro-beta-L-rhamnose [RHEA:16969]
Member: dTDP-4-dehydrorhamnose reductase (EC 1.1.1.133). Genes: SAMN05421793_13319 (A0A1H6L8Q1)
  dTDP-beta-L-rhamnose + NADP(+) = dTDP-4-dehydro-beta-L-rhamnose + NADPH + H(+) [RHEA:21796]
